# RNA biosynthesis > RNA polymerase II-dependent transcription > transcription elongation > ELONGATOR transcription elongation complex > associated regulatory component DRL1

Organism: Aquilegia oxysepala
Source: MapMan bin assignment (PLAZA 5.0)

Genes assigned to this bin (1):
- Aqoxy6G00083

Identifier: 15.3.5.2.7
Parent bin: RNA biosynthesis > RNA polymerase II-dependent transcription > transcription elongation > ELONGATOR transcription elongation complex
